# HIF-1 signaling pathway - Rhinopithecus bieti (black snub-nosed monkey)
KEGG pathway rbb04066
Organism: Rhinopithecus bieti (black snub-nosed monkey) (Eukaryotes > Animals > Mammals > Primates)
Derived from the reference map by orthology, which does not show that the pathway is active here.
Class: Environmental Information Processing > Signal transduction

Hypoxia-inducible factor 1 (HIF-1) is a transcription factor that functions as a master regulator of oxygen homeostasis. It consists of two subunits: an inducibly-expressed HIF-1alpha subunit and a constitutively-expressed HIF-1beta subunit. Under normoxia, HIF-1 alpha undergoes hydroxylation at specific prolyl residues which leads to an immediate ubiquitination and subsequent proteasomal degradation of the subunit. In contrast, under hypoxia, HIF-1 alpha subunit becomes stable and interacts with coactivators such as p300/CBP to modulate its transcriptional activity. Eventually, HIF-1 acts as a master regulator of numerous hypoxia-inducible genes under hypoxic conditions. The target genes of HIF-1 encode proteins that increase O2 delivery and mediate adaptive responses to O2 deprivation. Despite its name, HIF-1 is induced not only in response to reduced oxygen availability but also by other stimulants, such as nitric oxide, or various growth factors.

Interactions and regulation (reference wiring, genes placed by orthology):
Key: -> activation, -| inhibition, => induced expression, =| repressed expression, --- binding, -+- dissociation, ..> indirect effect, -/- lost interaction, ... state change.
IL6 -> IL6R
IL6R -> STAT3 (indirect effect)
STAT3 => HIF1A
IFNG -> IFNGR1/IFNGR2
IFNGR1/IFNGR2 -> RELA/NFKB1 (indirect effect)
RELA/NFKB1 => HIF1A
INS/EGF/IGF1 -> INSR group (INSR, EGFR, IGF1R, ERBB2)
INSR group -> MAP2K1/MAP2K2; PIK3CA group (PIK3CA, PIK3CD, PIK3CB, PIK3R2, PIK3R3, PIK3R1) (indirect effect)
MAP2K1/MAP2K2 -> MAPK3/MAPK1
MAPK3/MAPK1 -> MKNK2/MKNK1
MAPK3/MAPK1 -| EIF4EBP1
MKNK2/MKNK1 -> EIF4E/EIF4E2/EIF4E1B
EIF4EBP1 -| EIF4E/EIF4E2/EIF4E1B
PIK3CA group -> AKT3/AKT1/AKT2
AKT3/AKT1/AKT2 -> MTOR (indirect effect)
MTOR -> RPS6KB2/RPS6KB1
MTOR -| EIF4EBP1
RPS6KB2/RPS6KB1 -> 108513197 [RP-S6e]/108540843 [RP-S6e]
Lipopolysaccharide -> TLR4
TLR4 -> RELA/NFKB1 (indirect effect)
the complex of VHL/VHLL + RBX1 + ELOB/108531561 [ELOB] + ELOC/108534614 [ELOC] -| HIF1A (ubiquitination)
Nitric oxide -| EGLN1/EGLN2/EGLN3
EGLN1/EGLN2/EGLN3 -> HIF1A
Oxygen -> EGLN1/EGLN2/EGLN3
Fe2+ -> EGLN1/EGLN2/EGLN3
the complex of ARNT + EP300/CREBBP + HIF1A => TIMP1; LTBR; EPO; TF/108529873 [TF]; TFRC; VEGFA; FLT1; EGF; SERPINE1; ANGPT1/ANGPT2/ANGPT4; TEK; EDN1; NOS2; NOS3; HMOX1; NPPA; SLC2A1; PDK1; HK1 group (HK1, HKDC1, HK2, HK3); PFKM group (PFKM, PFKL, 108520497 [pfkA], 108528963 [pfkA]); GAPDH/108533183 [GAPDH]; ALDOB group (ALDOB, ALDOC, 108513258 [ALDO], 108514598 [ALDO]); PGK1/PGK2/108534053 [PGK]; PFKFB3; LDHA group (LDHA, LDHC, LDHAL6A, LDHB, LDHAL6B, 108513208 [LDH], 108522266 [LDH], 108522894 [LDH], 108523802 [LDH], 108532757 [LDH], 108533895 [LDH], 108534028 [LDH]); BCL2; CDKN1A/CDKN1B; ENO1 group (ENO1, ENO3, ENO2, 108529781 [ENO1_2_3], 108537175 [ENO1_2_3], 108542944 [ENO1_2_3])
Ascorbate -> EGLN1/EGLN2/EGLN3
2-Oxoglutarate -> EGLN1/EGLN2/EGLN3
CYBB -> Superoxide
Superoxide -> PLCG1/PLCG2
PLCG1/PLCG2 -> Diacylglycerol; D-myo-Inositol 1,4,5-trisphosphate
Diacylglycerol -> PRKCA/PRKCB/PRKCG
PRKCA/PRKCB/PRKCG -> MTOR
PRKCA/PRKCB/PRKCG -| EGLN1/EGLN2/EGLN3
Calcium cation -> CAMK2D group (CAMK2D, CAMK2G, CAMK2A, 108529387 [CAMK2], 108544005 [CAMK2])
CAMK2D group -> EP300/CREBBP
PDK1 -| PDHA1/PDHA2/PDHB (phosphorylation)

Genes:
108513208: LOW QUALITY PROTEIN: L-lactate dehydrogenase A chain-like [K00016; EC 1.1.1.27]
LDHA (108519204): L-lactate dehydrogenase A chain isoform X1 [K00016; EC 1.1.1.27]
LDHC (108519229): L-lactate dehydrogenase C chain [K00016; EC 1.1.1.27]
LDHAL6A (108519239): L-lactate dehydrogenase A-like 6A [K00016; EC 1.1.1.27]
108522266: L-lactate dehydrogenase B chain [K00016; EC 1.1.1.27]
108522894: L-lactate dehydrogenase A chain isoform X1 [K00016; EC 1.1.1.27]
108523802: LOW QUALITY PROTEIN: L-lactate dehydrogenase A chain-like [K00016; EC 1.1.1.27]
108532757: L-lactate dehydrogenase A chain-like isoform X1 [K00016; EC 1.1.1.27]
108533895: LOW QUALITY PROTEIN: L-lactate dehydrogenase A-like 6B [K00016; EC 1.1.1.27]
108534028: LOW QUALITY PROTEIN: L-lactate dehydrogenase A chain-like [K00016; EC 1.1.1.27]
LDHB (108539735): L-lactate dehydrogenase B chain [K00016; EC 1.1.1.27]
LDHAL6B (108544770): L-lactate dehydrogenase A-like 6B [K00016; EC 1.1.1.27]
108533183: glyceraldehyde-3-phosphate dehydrogenase [K00134; EC 1.2.1.12]
GAPDH (108536518): LOW QUALITY PROTEIN: glyceraldehyde-3-phosphate dehydrogenase [K00134; EC 1.2.1.12]
PDHA1 (108522031): pyruvate dehydrogenase E1 component subunit alpha, somatic form, mitochondrial [K00161; EC 1.2.4.1]
PDHA2 (108531879): pyruvate dehydrogenase E1 component subunit alpha, testis-specific form, mitochondrial [K00161; EC 1.2.4.1]
PDHB (108543604): pyruvate dehydrogenase E1 component subunit beta, mitochondrial [K00162; EC 1.2.4.1]
HMOX1 (108540867): heme oxygenase 1 isoform X1 [K00510; EC 1.14.14.18]
HK1 (108530364): hexokinase-1 isoform X1 [K00844; EC 2.7.1.1]
HKDC1 (108530366): putative hexokinase HKDC1 isoform X1 [K00844; EC 2.7.1.1]
HK2 (108531690): hexokinase-2 isoform X1 [K00844; EC 2.7.1.1]
HK3 (108544799): hexokinase-3 isoform X1 [K00844; EC 2.7.1.1]
PFKM (108515952): ATP-dependent 6-phosphofructokinase, muscle type isoform X1 [K00850; EC 2.7.1.11]
108520497: LOW QUALITY PROTEIN: ATP-dependent 6-phosphofructokinase, platelet type-like [K00850; EC 2.7.1.11]
108528963: ATP-dependent 6-phosphofructokinase, muscle type [K00850; EC 2.7.1.11]
PFKL (108539794): ATP-dependent 6-phosphofructokinase, liver type isoform X1 [K00850; EC 2.7.1.11]
PIK3CA (108532960): LOW QUALITY PROTEIN: phosphatidylinositol 4,5-bisphosphate 3-kinase catalytic subunit alpha isoform [K00922; EC 2.7.1.153]
PIK3CD (108539355): phosphatidylinositol 4,5-bisphosphate 3-kinase catalytic subunit delta isoform isoform X1 [K00922; EC 2.7.1.153]
PIK3CB (108544591): LOW QUALITY PROTEIN: phosphatidylinositol 4,5-bisphosphate 3-kinase catalytic subunit beta isoform [K00922; EC 2.7.1.153]
PGK1 (108523870): phosphoglycerate kinase 1 isoform X1 [K00927; EC 2.7.2.3]
108534053: LOW QUALITY PROTEIN: phosphoglycerate kinase 1-like [K00927; EC 2.7.2.3]
PGK2 (108535212): phosphoglycerate kinase 2 [K00927; EC 2.7.2.3]
PFKFB3 (108529910): 6-phosphofructo-2-kinase/fructose-2, 6-bisphosphatase 3 isoform X1 [K01103; EC 2.7.1.105, 3.1.3.46]
PLCG1 (108519825): 1-phosphatidylinositol 4,5-bisphosphate phosphodiesterase gamma-1 isoform X1 [K01116; EC 3.1.4.11]
108513258: LOW QUALITY PROTEIN: fructose-bisphosphate aldolase A-like [K01623; EC 4.1.2.13]
108514598: fructose-bisphosphate aldolase A-like [K01623; EC 4.1.2.13]
ALDOB (108537171): fructose-bisphosphate aldolase B [K01623; EC 4.1.2.13]
ALDOC (108539927): fructose-bisphosphate aldolase C isoform X1 [K01623; EC 4.1.2.13]
ENO1 (108517945): alpha-enolase [K01689; EC 4.2.1.11]
ENO3 (108524811): LOW QUALITY PROTEIN: beta-enolase [K01689; EC 4.2.1.11]
108529781: alpha-enolase [K01689; EC 4.2.1.11]
108537175: alpha-enolase-like [K01689; EC 4.2.1.11]
ENO2 (108542019): gamma-enolase [K01689; EC 4.2.1.11]
108542944: LOW QUALITY PROTEIN: alpha-enolase-like [K01689; EC 4.2.1.11]
BCL2 (108526412): apoptosis regulator Bcl-2 isoform X1 [K02161]
NFKB1 (108532817): nuclear factor NF-kappa-B p105 subunit isoform X1 [K02580]
PIK3R2 (108534276): phosphatidylinositol 3-kinase regulatory subunit beta [K02649]
PIK3R3 (108535636): phosphatidylinositol 3-kinase regulatory subunit gamma isoform X1 [K02649]
PIK3R1 (108541175): phosphatidylinositol 3-kinase regulatory subunit alpha isoform X1 [K02649]
PRKCA (108517746): protein kinase C alpha type [K02677; EC 2.7.11.13]
108513197: small subunit ribosomal protein S6e [K02991]
108540843: small subunit ribosomal protein S6e [K02991]
LTBR (108536491): tumor necrosis factor receptor superfamily member 3 [K03159]
EIF4E (108531858): eukaryotic translation initiation factor 4E isoform X1 [K03259]
EIF4E2 (108538244): LOW QUALITY PROTEIN: eukaryotic translation initiation factor 4E type 2 [K03259]
EIF4E1B (108544761): eukaryotic translation initiation factor 4E type 1B [K03259]
RBX1 (108528465): E3 ubiquitin-protein ligase RBX1 [K03868; EC 2.3.2.32]
CUL2 (108542604): cullin-2 [K03870]
VHL (108512296): von Hippel-Lindau disease tumor suppressor isoform X1 [K03871]
VHLL (108515508): LOW QUALITY PROTEIN: von Hippel-Lindau-like protein [K03871]
ELOC (108515043): transcription elongation factor B polypeptide 1 isoform X1 [K03872]
108534614: transcription elongation factor B polypeptide 1-like [K03872]
ELOB (108523321): transcription elongation factor B polypeptide 2 [K03873]
108531561: transcription elongation factor B polypeptide 2 [K03873]
SERPINE1 (108518939): plasminogen activator inhibitor 1 [K03982]
EGF (108541026): pro-epidermal growth factor isoform X1 [K04357]
EGFR (108522039): epidermal growth factor receptor isoform X1 [K04361; EC 2.7.10.1]
MAP2K1 (108514672): dual specificity mitogen-activated protein kinase kinase 1 [K04368; EC 2.7.12.2]
MAP2K2 (108512087): dual specificity mitogen-activated protein kinase kinase 2 [K04369; EC 2.7.12.2]
MAPK3 (108523695): mitogen-activated protein kinase 3 isoform X1 [K04371; EC 2.7.11.24]
MAPK1 (108536070): mitogen-activated protein kinase 1 [K04371; EC 2.7.11.24]
MKNK2 (108531431): MAP kinase-interacting serine/threonine-protein kinase 2 isoform X1 [K04372; EC 2.7.11.1]
MKNK1 (108535626): MAP kinase-interacting serine/threonine-protein kinase 1 isoform X1 [K04372; EC 2.7.11.1]
AKT3 (108512498): RAC-gamma serine/threonine-protein kinase [K04456; EC 2.7.11.1]
AKT1 (108521880): LOW QUALITY PROTEIN: RAC-alpha serine/threonine-protein kinase [K04456; EC 2.7.11.1]
AKT2 (108539069): RAC-beta serine/threonine-protein kinase isoform X1 [K04456; EC 2.7.11.1]
EP300 (108528445): LOW QUALITY PROTEIN: histone acetyltransferase p300 [K04498; EC 2.3.1.48]
CREBBP (108538320): LOW QUALITY PROTEIN: CREB-binding protein [K04498; EC 2.3.1.48]
CAMK2D (108512486): calcium/calmodulin-dependent protein kinase type II subunit delta isoform X1 [K04515; EC 2.7.11.17]
CAMK2G (108516884): calcium/calmodulin-dependent protein kinase type II subunit gamma isoform X1 [K04515; EC 2.7.11.17]
108529387: calcium\/calmodulin-dependent protein kinase type II subunit beta-like isoform X1 [K04515; EC 2.7.11.17]
CAMK2A (108532044): calcium/calmodulin-dependent protein kinase type II subunit alpha isoform X1 [K04515; EC 2.7.11.17]
108544005: LOW QUALITY PROTEIN: calcium\/calmodulin-dependent protein kinase type II subunit beta-like [K04515; EC 2.7.11.17]
INS (108539226): insulin isoform X1 [K04526]
INSR (108534554): LOW QUALITY PROTEIN: insulin receptor [K04527; EC 2.7.10.1]
IFNG (108532274): LOW QUALITY PROTEIN: interferon gamma [K04687]
RPS6KB2 (108518621): ribosomal protein S6 kinase beta-2 isoform X1 [K04688; EC 2.7.11.1]
RPS6KB1 (108533071): LOW QUALITY PROTEIN: ribosomal protein S6 kinase beta-1 [K04688; EC 2.7.11.1]
STAT3 (108518318): LOW QUALITY PROTEIN: signal transducer and activator of transcription 3 [K04692]
RELA (108543519): transcription factor p65 [K04735]
IL6R (108526613): interleukin-6 receptor subunit alpha [K05055]
ERBB2 (108527784): receptor tyrosine-protein kinase erbB-2 isoform X1 [K05083; EC 2.7.10.1]
IGF1R (108538668): insulin-like growth factor 1 receptor isoform X1 [K05087; EC 2.7.10.1]
FLT1 (108512923): vascular endothelial growth factor receptor 1 isoform X1 [K05096; EC 2.7.10.1]
TEK (108527847): angiopoietin-1 receptor isoform X1 [K05121; EC 2.7.10.1]
IFNGR1 (108522967): interferon gamma receptor 1 [K05132]
IFNGR2 (108536857): interferon gamma receptor 2 [K05133]
IL6 (108529326): interleukin-6 isoform X1 [K05405]
EPO (108538126): erythropoietin isoform X1 [K05437]
VEGFA (108533452): vascular endothelial growth factor A isoform X1 [K05448]
IGF1 (108543134): insulin-like growth factor I isoform X1 [K05459]
ANGPT1 (108537601): angiopoietin-1 isoform X1 [K05465]
ANGPT2 (108516719): angiopoietin-2 isoform X1 [K05466]
ANGPT4 (108544524): angiopoietin-4 isoform X1 [K05467]
PLCG2 (108539491): 1-phosphatidylinositol 4,5-bisphosphate phosphodiesterase gamma-2 isoform X1 [K05859; EC 3.1.4.11]
TFRC (108523393): transferrin receptor protein 1 isoform X1 [K06503]
CDKN1B (108530341): cyclin-dependent kinase inhibitor 1B [K06624]
CDKN1A (108528336): LOW QUALITY PROTEIN: cyclin-dependent kinase inhibitor 1 [K06625]
MTOR (108539366): serine/threonine-protein kinase mTOR isoform X1 [K07203; EC 2.7.11.1]
EIF4EBP1 (108513587): eukaryotic translation initiation factor 4E-binding protein 1 [K07205]
SLC2A1 (108535710): solute carrier family 2, facilitated glucose transporter member 1 [K07299]
HIF1A (108544440): LOW QUALITY PROTEIN: hypoxia-inducible factor 1-alpha [K08268]
EPAS1 (108522497): endothelial PAS domain-containing protein 1 [K09095]
ARNT (108533260): aryl hydrocarbon receptor nuclear translocator isoform X1 [K09097]
EGLN1 (108537828): LOW QUALITY PROTEIN: egl nine homolog 1 [K09592; EC 1.14.11.29]
EGLN2 (108539035): egl nine homolog 2 [K09592; EC 1.14.11.29]
EGLN3 (108544680): egl nine homolog 3 [K09592; EC 1.14.11.29]
TLR4 (108530054): toll-like receptor 4 isoform X1 [K10160]
PDK1 (108522274): pyruvate dehydrogenase (acetyl-transferring) kinase isozyme 1, mitochondrial isoform X1 [K12077; EC 2.7.11.2]
NPPA (108539363): LOW QUALITY PROTEIN: natriuretic peptides A [K12334]
NOS2 (108539959): nitric oxide synthase, inducible [K13241; EC 1.14.13.39]
NOS3 (108532525): nitric oxide synthase, endothelial [K13242; EC 1.14.13.39]
TF (108529865): serotransferrin [K14736]
108529873: serotransferrin isoform X1 [K14736]
EDN1 (108541613): endothelin-1 [K16366]
TIMP1 (108530909): metalloproteinase inhibitor 1 [K16451]
PRKCB (108538857): protein kinase C beta type [K19662; EC 2.7.11.13]
PRKCG (108529452): protein kinase C gamma type [K19663; EC 2.7.11.13]
CYBB (108522897): NADPH oxidase 2 [K21421; EC 1.-.-.-]
